cyanidin 3,7-diglucoside polyacylation biosynthesis

Organism: Kalanchoe laxiflora
Source: KlaxifloraCyc enzyme list, placed on PMN pathways by enzyme name (computationally predicted pathway/genome database)

Steps:
1. cyanidin 3,7-di-O-β-D-glucoside + 1-O-4-hydroxybenzoyl-β-D-glucose => cyanidin 3-O-glucoside-7-O-(6-O-(p-hydroxybenzoyl)-glucoside) + D-glucopyranose (EC 2.3.1.-; RXN-15372)
   enzyme: cyanidin 3,7-diglucoside acyltransferase, encoded by Kalax.0266s0032, Kalax.0377s0053, Kalax.0075s0072, Kalax.0075s0073, Kalax.1206s0008, Kalax.1206s0009, Kalax.0302s0007, Kalax.0735s0010, Kalax.1006s0001
2. cyanidin 3-O-glucoside-7-O-(6-O-(p-hydroxybenzoyl)-glucoside) + 1-O-4-hydroxybenzoyl-β-D-glucose => cyanidin 3-O-glucoside-7-O-(6-O-(4-O-(glucosyl)-oxybenzoyl)-glucoside) + 4-hydroxybenzoate + H+ (EC 2.4.1.-; RXN-15373)
   no enzyme is linked to this step in the database
3. cyanidin 3-O-glucoside-7-O-(6-O-(4-O-(glucosyl)-oxybenzoyl)-glucoside) + 1-O-4-hydroxybenzoyl-β-D-glucose => cyanidin 3-O-glucoside-7-O-(6-O-(4-O-(6-O-(p-hydroxybenzoyl)-glucosyl)-oxybenzoyl)-glucoside) + D-glucopyranose (EC 2.3.1.-; RXN-15374)
   enzyme: cyanidin 3-O-glucoside-7-O-(6-O-(4-O-(glucosyl)-oxybenzoyl)-glucoside) acyltransferase, encoded by Kalax.0266s0032, Kalax.0377s0053, Kalax.0075s0072, Kalax.0075s0073, Kalax.1206s0008, Kalax.1206s0009, Kalax.0302s0007, Kalax.0735s0010, Kalax.1006s0001

Genes (9): Kalax.0266s0032, Kalax.0377s0053, Kalax.0075s0072, Kalax.0075s0073, Kalax.1206s0008, Kalax.1206s0009, Kalax.0302s0007, Kalax.0735s0010, Kalax.1006s0001

Identifier: PWY-7464
Pathway class: Anthocyanin Biosynthesis
Linked pathways: cyanidin 3,7-di-O-β-D-glucoside -> cyanidin diglucoside biosynthesis (acyl-glucose dependent)
Expected taxonomic range: Magnoliopsida
Expected taxonomic range: Magnoliopsida
References: PMID 19554240, 7763601, 20971893, 22673029, 24179131

Summary (from the reference record of this pathway):
The occurrence of 7-polyacylated anthocyanins as the main pigments inducing blue color(s) in flowers has been reported from various plant families [PMID 19554240]. Many of them are delphinidin derivatives which have been found in the Campanulaceae family, for instance violdelphin (see violdelphin biosynthesis) [PMID 7763601]. The formation of this pigment, i.e. violdelphin is different from the anthocyanin 3,5-glucoside derivatives, for instance found in the Gentianaceae family (see gentiodelphin biosynthesis) where gentiodelphin fulfills the same function as violdelphin in conferring blue flower colors to this species. The formation of 7-polyacylated cyanidins (this pathway) has its beginning with cyanidin 3,7-di-O-β-D-glucoside which has been formed as a crucial compound before [PMID 20971893, 22673029] (see cyanidin diglucoside biosynthesis (acyl-glucose dependent)). The progression of the cyanidin 3,7-diglucoside polyacylation biosynthesis has been elucidated by enzymes isolated from sepals of Delphinium grandiflorum assayed with cyanidin 3,7-diglucoside derivative intermediates deduced from the delphinidin 3-rutinoside 7-diglucosides of the violdelphin biosynthesis. The noteworthiness of this pathway is the utilization of one acyl-glucose donor, i.e. 1-O-4-hydroxybenzoyl-β-D-glucose by both glucosyltransferases and acetyltransferases which further furnish the cyanidin 7-O-side chain. The donor provides both glucosyl- and p-hydroxybenzoyl groups and in doing so serves as a zwitter donor in the cyanidin 3,7-diglucoside polyacylation biosynthesis [PMID 24179131]. The two acylation steps in the pathway, i.e. the conversion of cyanidin 3,7-di-O-β-D-glucoside to cyanidin 3-O-glucoside-7-O-(6-O-(p-hydroxybenzoyl)-glucoside) and cyanidin 3-O-glucoside-7-O-(6-O-(4-O-(glucosyl)-oxybenzoyl)-glucoside) to cyanidin 3-O-glucoside-7-O-(6-O-(4-O-(6-O-(p-hydroxybenzoyl)-glucosyl)-oxybenzoyl)-glucoside) have been demonstrated in crude extracts from sepals of Delphinium grandiflorum. Although the cDNA (SCPL2) for the acyl-glucose dependent anthocyanin glucoside(s) acyltransferase was obtained the expression in an recombinant organism failed but its molecular function could be confirmed in vivo in white Delphinium varieties where the gene was absent [PMID 24179131]. Two cDNA's encoding for the acyl-glucose dependent anthocyanin 7-O-(6-O-(p-hydroxybenzoyl)-glucoside) glucosyltransferase catalyzing the conversion of cyanidin 3-O-glucoside-7-O-(6-O-(p-hydroxybenzoyl)-glucoside) to cyanidin 3-O-glucoside-7-O-(6-O-(4-O-(glucosyl)-oxybenzoyl)-glucoside) were also isolated, expressed in E. coli and biochemically identified. Both, glucosyltransferase and acyltransferase were localized to the vacuole which coincides with the localization of violdelphin [PMID 24179131] and the occurrence of other enzymes of the pathway [PMID 20971893, 22673029].
